A KEGG organism pathway
Organism: Syntrophomonas wolfei (Prokaryotes > Bacteria > Clostridia > Syntrophomonas)
The steps and any description are KEGG's general ones. This genome's genes are matched to them by orthology.

[Reaction sequence 1]
(1) Acetyl-[acyl-carrier protein] + Malonyl-[acyl-carrier protein] => Acetoacetyl-[acp]. Acetyl-[acyl-carrier protein] + Malonyl-[acyl-carrier protein] <=> Acetoacetyl-[acp] + CO2 + Acyl-carrier protein (R04355, EC 2.3.1.179). Catalysed by 3-oxoacyl-[acyl-carrier-protein] synthase II: Swol_1848.
(2) Acetoacetyl-[acp] <=> (3R)-3-Hydroxybutanoyl-[acyl-carrier protein]. (3R)-3-Hydroxybutanoyl-[acyl-carrier protein] + NADP+ <=> Acetoacetyl-[acp] + NADPH + H+ (R04533, EC 1.1.1.100). Catalysed by 3-oxoacyl-[acyl-carrier protein] reductase: Swol_1850, Swol_1910.
(3) (3R)-3-Hydroxybutanoyl-[acyl-carrier protein] <=> But-2-enoyl-[acyl-carrier protein]. (3R)-3-Hydroxybutanoyl-[acyl-carrier protein] <=> But-2-enoyl-[acyl-carrier protein] + H2O (R04428, EC 4.2.1.59). Catalysed by 3-hydroxyacyl-[acyl-carrier-protein] dehydratase: Swol_1847.
(4) But-2-enoyl-[acyl-carrier protein] <=> Butyryl-[acp]. Butyryl-[acp] + NAD+ <=> But-2-enoyl-[acyl-carrier protein] + NADH + H+ (R04429, EC 1.3.1.9). Catalysed by enoyl-[acyl-carrier protein] reductase II: Swol_1852.
(5) Butyryl-[acp] + Malonyl-[acyl-carrier protein] => 3-Oxohexanoyl-[acp]. Butyryl-[acp] + Malonyl-[acyl-carrier protein] <=> 3-Oxohexanoyl-[acp] + CO2 + Acyl-carrier protein (R04952, EC 2.3.1.179). Catalysed by 3-oxoacyl-[acyl-carrier-protein] synthase II: Swol_1848.
(6) 3-Oxohexanoyl-[acp] <=> (3R)-3-Hydroxyhexanoyl-[acyl-carrier protein]. (3R)-3-Hydroxyhexanoyl-[acyl-carrier protein] + NADP+ <=> 3-Oxohexanoyl-[acp] + NADPH + H+ (R04953, EC 1.1.1.100). Catalysed by 3-oxoacyl-[acyl-carrier protein] reductase: Swol_1850, Swol_1910.
(7) (3R)-3-Hydroxyhexanoyl-[acyl-carrier protein] <=> trans-Hex-2-enoyl-[acp]. (3R)-3-Hydroxyhexanoyl-[acyl-carrier protein] <=> trans-Hex-2-enoyl-[acp] + H2O (R04954, EC 4.2.1.59). Catalysed by 3-hydroxyacyl-[acyl-carrier-protein] dehydratase: Swol_1847.
(8) trans-Hex-2-enoyl-[acp] <=> Hexanoyl-[acp]. Hexanoyl-[acp] + NAD+ <=> trans-Hex-2-enoyl-[acp] + NADH + H+ (R04955, EC 1.3.1.9). Catalysed by enoyl-[acyl-carrier protein] reductase II: Swol_1852.
(9) Hexanoyl-[acp] + Malonyl-[acyl-carrier protein] => 3-Oxooctanoyl-[acp]. Hexanoyl-[acp] + Malonyl-[acyl-carrier protein] <=> 3-Oxooctanoyl-[acp] + CO2 + Acyl-carrier protein (R04957, EC 2.3.1.179). Catalysed by 3-oxoacyl-[acyl-carrier-protein] synthase II: Swol_1848.
(10) 3-Oxooctanoyl-[acp] <=> (3R)-3-Hydroxyoctanoyl-[acyl-carrier protein]. (3R)-3-Hydroxyoctanoyl-[acyl-carrier protein] + NADP+ <=> 3-Oxooctanoyl-[acp] + NADPH + H+ (R04536, EC 1.1.1.100). Catalysed by 3-oxoacyl-[acyl-carrier protein] reductase: Swol_1850, Swol_1910.
(11) (3R)-3-Hydroxyoctanoyl-[acyl-carrier protein] <=> trans-Oct-2-enoyl-[acp]. (3R)-3-Hydroxyoctanoyl-[acyl-carrier protein] <=> trans-Oct-2-enoyl-[acp] + H2O (R04537, EC 4.2.1.59). Catalysed by 3-hydroxyacyl-[acyl-carrier-protein] dehydratase: Swol_1847.
(12) trans-Oct-2-enoyl-[acp] <=> Octanoyl-[acp]. Octanoyl-[acp] + NAD+ <=> trans-Oct-2-enoyl-[acp] + NADH + H+ (R04958, EC 1.3.1.9). Catalysed by enoyl-[acyl-carrier protein] reductase II: Swol_1852.
(13) Octanoyl-[acp] + Malonyl-[acyl-carrier protein] => 3-Oxodecanoyl-[acp]. Octanoyl-[acp] + Malonyl-[acyl-carrier protein] <=> 3-Oxodecanoyl-[acp] + CO2 + Acyl-carrier protein (R04960, EC 2.3.1.179). Catalysed by 3-oxoacyl-[acyl-carrier-protein] synthase II: Swol_1848.
(14) 3-Oxodecanoyl-[acp] <=> (3R)-3-Hydroxydecanoyl-[acyl-carrier protein]. (3R)-3-Hydroxydecanoyl-[acyl-carrier protein] + NADP+ <=> 3-Oxodecanoyl-[acp] + NADPH (R04534, EC 1.1.1.100). Catalysed by 3-oxoacyl-[acyl-carrier protein] reductase: Swol_1850, Swol_1910.
(15) (3R)-3-Hydroxydecanoyl-[acyl-carrier protein] <=> trans-Dec-2-enoyl-[acp]. (3R)-3-Hydroxydecanoyl-[acyl-carrier protein] <=> trans-Dec-2-enoyl-[acp] + H2O (R04535, EC 4.2.1.59). Catalysed by 3-hydroxyacyl-[acyl-carrier-protein] dehydratase: Swol_1847.
(16) trans-Dec-2-enoyl-[acp] <=> Decanoyl-[acp]. Decanoyl-[acp] + NAD+ <=> trans-Dec-2-enoyl-[acp] + NADH + H+ (R04961, EC 1.3.1.9). Catalysed by enoyl-[acyl-carrier protein] reductase II: Swol_1852.
(17) Decanoyl-[acp] + Malonyl-[acyl-carrier protein] => 3-Oxododecanoyl-[acp]. Decanoyl-[acp] + Malonyl-[acyl-carrier protein] <=> 3-Oxododecanoyl-[acp] + CO2 + Acyl-carrier protein (R04963, EC 2.3.1.179). Catalysed by 3-oxoacyl-[acyl-carrier-protein] synthase II: Swol_1848.
(18) 3-Oxododecanoyl-[acp] <=> (3R)-3-Hydroxydodecanoyl-[acyl-carrier protein]. (3R)-3-Hydroxydodecanoyl-[acyl-carrier protein] + NADP+ <=> 3-Oxododecanoyl-[acp] + NADPH + H+ (R04964, EC 1.1.1.100). Catalysed by 3-oxoacyl-[acyl-carrier protein] reductase: Swol_1850, Swol_1910.
(19) (3R)-3-Hydroxydodecanoyl-[acyl-carrier protein] <=> trans-Dodec-2-enoyl-[acp]. (3R)-3-Hydroxydodecanoyl-[acyl-carrier protein] <=> trans-Dodec-2-enoyl-[acp] + H2O (R04965, EC 4.2.1.59). Catalysed by 3-hydroxyacyl-[acyl-carrier-protein] dehydratase: Swol_1847.
(20) trans-Dodec-2-enoyl-[acp] <=> Dodecanoyl-[acyl-carrier protein]. Dodecanoyl-[acyl-carrier protein] + NAD+ <=> trans-Dodec-2-enoyl-[acp] + NADH + H+ (R04724, EC 1.3.1.9). Catalysed by enoyl-[acyl-carrier protein] reductase II: Swol_1852.
(21) Dodecanoyl-[acyl-carrier protein] + Malonyl-[acyl-carrier protein] => 3-Oxotetradecanoyl-[acp]. Dodecanoyl-[acyl-carrier protein] + Malonyl-[acyl-carrier protein] <=> 3-Oxotetradecanoyl-[acp] + CO2 + Acyl-carrier protein (R04726, EC 2.3.1.179). Catalysed by 3-oxoacyl-[acyl-carrier-protein] synthase II: Swol_1848.
(22) 3-Oxotetradecanoyl-[acp] <=> (3R)-3-Hydroxytetradecanoyl-[acyl-carrier protein]. (3R)-3-Hydroxytetradecanoyl-[acyl-carrier protein] + NADP+ <=> 3-Oxotetradecanoyl-[acp] + NADPH + H+ (R04566, EC 1.1.1.100). Catalysed by 3-oxoacyl-[acyl-carrier protein] reductase: Swol_1850, Swol_1910.
(23) (3R)-3-Hydroxytetradecanoyl-[acyl-carrier protein] <=> trans-Tetradec-2-enoyl-[acp]. (3R)-3-Hydroxytetradecanoyl-[acyl-carrier protein] <=> trans-Tetradec-2-enoyl-[acp] + H2O (R04568, EC 4.2.1.59). Catalysed by 3-hydroxyacyl-[acyl-carrier-protein] dehydratase: Swol_1847.
(24) trans-Tetradec-2-enoyl-[acp] <=> Tetradecanoyl-[acp]. Tetradecanoyl-[acp] + NAD+ <=> trans-Tetradec-2-enoyl-[acp] + NADH + H+ (R04966, EC 1.3.1.9). Catalysed by enoyl-[acyl-carrier protein] reductase II: Swol_1852.
(25) Tetradecanoyl-[acp] + Malonyl-[acyl-carrier protein] => 3-Oxohexadecanoyl-[acp]. Tetradecanoyl-[acp] + Malonyl-[acyl-carrier protein] <=> 3-Oxohexadecanoyl-[acp] + CO2 + Acyl-carrier protein (R04968, EC 2.3.1.179). Catalysed by 3-oxoacyl-[acyl-carrier-protein] synthase II: Swol_1848.
(26) 3-Oxohexadecanoyl-[acp] <=> (3R)-3-Hydroxypalmitoyl-[acyl-carrier protein]. (3R)-3-Hydroxypalmitoyl-[acyl-carrier protein] + NADP+ <=> 3-Oxohexadecanoyl-[acp] + NADPH + H+ (R04543, EC 1.1.1.100). Catalysed by 3-oxoacyl-[acyl-carrier protein] reductase: Swol_1850, Swol_1910.
(27) (3R)-3-Hydroxypalmitoyl-[acyl-carrier protein] <=> trans-Hexadec-2-enoyl-[acp]. (3R)-3-Hydroxypalmitoyl-[acyl-carrier protein] <=> trans-Hexadec-2-enoyl-[acp] + H2O (R04544, EC 4.2.1.59). Catalysed by 3-hydroxyacyl-[acyl-carrier-protein] dehydratase: Swol_1847.
(28) trans-Hexadec-2-enoyl-[acp] <=> Hexadecanoyl-[acp]. Hexadecanoyl-[acp] + NAD+ <=> trans-Hexadec-2-enoyl-[acp] + NADH + H+ (R04969, EC 1.3.1.9). Catalysed by enoyl-[acyl-carrier protein] reductase II: Swol_1852.

[Reaction sequence 2 (genes listed for only part of it)]
(1) Acetyl-CoA <=> Malonyl-CoA. ATP + Acetyl-CoA + HCO3- <=> ADP + Orthophosphate + Malonyl-CoA (R00742, EC 6.4.1.2). Catalysed by acetyl-CoA carboxylase, biotin carboxylase subunit: Swol_0559; acetyl-CoA carboxylase carboxyl transferase subunit alpha: Swol_1845; acetyl-CoA carboxylase carboxyl transferase subunit beta: Swol_1846.
(2) Malonyl-CoA => Malonyl-[acyl-carrier protein]. Malonyl-CoA + Acyl-carrier protein <=> CoA + Malonyl-[acyl-carrier protein] (R01626, EC 2.3.1.39). Catalysed by [acyl-carrier-protein] S-malonyltransferase: Swol_1851.
(3) From the substrate of step 1: Acetyl-CoA => Acetyl-[acyl-carrier protein]. Reaction R01624. No gene is listed for this step.
(4) Acetyl-[acyl-carrier protein] + Malonyl-[acyl-carrier protein] => Acetoacetyl-[acp]. Reaction R04355 (Swol_1848), as in step 1 of reaction sequence 1.
* Alternative to steps 3-4: Acetyl-CoA + Malonyl-[acyl-carrier protein] => Acetoacetyl-[acp]. Acetyl-CoA + Malonyl-[acyl-carrier protein] <=> Acetoacetyl-[acp] + CoA + CO2 (R10707, EC 2.3.1.180). Catalysed by 3-oxoacyl-[acyl-carrier-protein] synthase III: Swol_1853.

[Further reactions]
* Acyl-[acyl-carrier protein] + Malonyl-[acyl-carrier protein] => 3-Oxoacyl-[acyl-carrier protein]. Acyl-[acyl-carrier protein] + Malonyl-[acyl-carrier protein] <=> 3-Oxoacyl-[acyl-carrier protein] + CO2 + Acyl-carrier protein (R02768, EC 2.3.1.179). Catalysed by 3-oxoacyl-[acyl-carrier-protein] synthase II: Swol_1848.
* 3-Oxoacyl-[acyl-carrier protein] <=> (3R)-3-Hydroxyacyl-[acyl-carrier protein]. (3R)-3-Hydroxyacyl-[acyl-carrier protein] + NADP+ <=> 3-Oxoacyl-[acyl-carrier protein] + NADPH + H+ (R02767, EC 1.1.1.100). Catalysed by 3-oxoacyl-[acyl-carrier protein] reductase: Swol_1850, Swol_1910.
* (3R)-3-Hydroxyacyl-[acyl-carrier protein] <=> trans-2,3-Dehydroacyl-[acyl-carrier protein]. (3R)-3-Hydroxyacyl-[acyl-carrier protein] <=> trans-2,3-Dehydroacyl-[acyl-carrier protein] + H2O (R10208, EC 4.2.1.59). Catalysed by 3-hydroxyacyl-[acyl-carrier-protein] dehydratase: Swol_1847.
* trans-2,3-Dehydroacyl-[acyl-carrier protein] <=> Acyl-[acyl-carrier protein]. Acyl-[acyl-carrier protein] + NAD+ <=> trans-2,3-Dehydroacyl-[acyl-carrier protein] + NADH + H+ (R01403, EC 1.3.1.9). Catalysed by enoyl-[acyl-carrier protein] reductase II: Swol_1852.
* Hexadecanoyl-[acp] + Malonyl-[acyl-carrier protein] => 3-Oxostearoyl-[acp]. Hexadecanoyl-[acp] + Malonyl-[acyl-carrier protein] <=> 3-Oxostearoyl-[acp] + Acyl-carrier protein + CO2 (R07762, EC 2.3.1.179). Catalysed by 3-oxoacyl-[acyl-carrier-protein] synthase II: Swol_1848.
* 3-Oxostearoyl-[acp] <=> (3R)-3-Hydroxyoctadecanoyl-[acyl-carrier protein]. 3-Oxostearoyl-[acp] + NADPH + H+ <=> (3R)-3-Hydroxyoctadecanoyl-[acyl-carrier protein] + NADP+ (R07763, EC 1.1.1.100). Catalysed by 3-oxoacyl-[acyl-carrier protein] reductase: Swol_1850, Swol_1910.
* (3R)-3-Hydroxyoctadecanoyl-[acyl-carrier protein] <=> (2E)-Octadecenoyl-[acp]. (3R)-3-Hydroxyoctadecanoyl-[acyl-carrier protein] <=> (2E)-Octadecenoyl-[acp] + H2O (R07764, EC 2.3.1.-, 4.2.1.-). Catalysed by 3-hydroxyacyl-[acyl-carrier-protein] dehydratase: Swol_1847.
* (2E)-Octadecenoyl-[acp] <=> Octadecanoyl-[acyl-carrier protein]. (2E)-Octadecenoyl-[acp] + NADH + H+ <=> Octadecanoyl-[acyl-carrier protein] + NAD+ (R07765, EC 1.3.1.9). Catalysed by enoyl-[acyl-carrier protein] reductase II: Swol_1852.

[Other genes on the map]
* Swol_0772: acyl carrier protein [K02078]
* Swol_1849: acyl carrier protein [K02078]

[Compounds on the reference map, across all species]
Acetyl-CoA; Malonyl-CoA; Palmitoyl-CoA; Acyl-[acyl-carrier protein]; Acyl-carrier protein; Hexadecanoic acid; Malonate; Long-chain fatty acid; 3-Oxoacyl-[acyl-carrier protein]; trans-2,3-Dehydroacyl-[acyl-carrier protein]; (9Z)-Octadecenoic acid; Oleoyl-[acyl-carrier protein]; Malonyl-[acyl-carrier protein]; (3R)-3-Hydroxyacyl-[acyl-carrier protein]; Octadecanoic acid; Decanoic acid; Dodecanoic acid; Long-chain acyl-CoA; Acetyl-[acyl-carrier protein]; Octadecanoyl-[acyl-carrier protein]; cis-Dec-3-enoyl-[acp]; But-2-enoyl-[acyl-carrier protein]; (3R)-3-Hydroxybutanoyl-[acyl-carrier protein]; (3R)-3-Hydroxydecanoyl-[acyl-carrier protein]; (3R)-3-Hydroxyoctanoyl-[acyl-carrier protein]; (3R)-3-Hydroxypalmitoyl-[acyl-carrier protein]; (3R)-3-Hydroxytetradecanoyl-[acyl-carrier protein]; Dodecanoyl-[acyl-carrier protein]; Acetoacetyl-[acp]; Butyryl-[acp]; 3-Oxohexanoyl-[acp]; (3R)-3-Hydroxyhexanoyl-[acyl-carrier protein]; trans-Hex-2-enoyl-[acp]; Hexanoyl-[acp]; 3-Oxooctanoyl-[acp]; trans-Oct-2-enoyl-[acp]; Octanoyl-[acp]; 3-Oxodecanoyl-[acp]; trans-Dec-2-enoyl-[acp]; Decanoyl-[acp]; 3-Oxododecanoyl-[acp]; (3R)-3-Hydroxydodecanoyl-[acyl-carrier protein]; trans-Dodec-2-enoyl-[acp]; 3-Oxotetradecanoyl-[acp]; trans-Tetradec-2-enoyl-[acp]; Tetradecanoyl-[acp]; 3-Oxohexadecanoyl-[acp]; trans-Hexadec-2-enoyl-[acp]; Hexadecanoyl-[acp]; Octanoic acid; Tetradecanoic acid; (9Z)-Hexadecenoic acid; 3-Oxostearoyl-[acp]; (3R)-3-Hydroxyoctadecanoyl-[acyl-carrier protein]; (2E)-Octadecenoyl-[acp]; Hexadecenoyl-[acyl-carrier protein]; Long-chain acyl-[acyl-carrier protein]; n-7 Unsaturated acyl-[acyl-carrier protein]

This pathway is Fatty acid biosynthesis - Syntrophomonas wolfei.
KEGG pathway swo00061
Class: Metabolism > Lipid metabolism

[Modules complete in this genome]
* Fatty acid biosynthesis, elongation (M00083)

[Related pathways]
* Citrate cycle (TCA cycle); Fatty acid degradation; beta-Alanine metabolism; Glycerolipid metabolism; Glycerophospholipid metabolism; Pyruvate metabolism; Lipoic acid metabolism
